A KEGG organism pathway
Organism: Dickeya dadantii 3937 (Prokaryotes > Bacteria > Enterobacteria > Dickeya)
Derived from the reference map by orthology, which does not show that the pathway is active here.

Reaction sequence 1 (genes listed for only part of it)
1. L-Glutamate => 4-Aminobutanoate. Reaction R00261. No gene is listed for this step.
2. 4-Aminobutanoate <=> Succinate semialdehyde. 4-Aminobutanoate + 2-Oxoglutarate <=> Succinate semialdehyde + L-Glutamate (R01648, EC 2.6.1.19). Catalysed by 4-aminobutyrate aminotransferase: goaG (Dda3937_04150).
3. Succinate semialdehyde => Succinate. Succinate semialdehyde + NAD+ + H2O <=> Succinate + NADH + H+ (R00713, EC 1.2.1.16). Catalysed by succinate-semialdehyde dehydrogenase / glutarate-semialdehyde dehydrogenase: gabD (Dda3937_00642). Alternatively: Succinate semialdehyde + NADP+ + H2O <=> Succinate + NADPH + H+ (R00714, EC 1.2.1.16, 1.2.1.79). Catalysed by succinate-semialdehyde dehydrogenase / glutarate-semialdehyde dehydrogenase: gabD.

Further reactions
  Succinate <=> Fumarate. Quinone + Succinate <=> Hydroquinone + Fumarate (R02164, EC 1.3.5.1). Catalysed by succinate dehydrogenase flavoprotein subunit: sdhA (Dda3937_01537); succinate dehydrogenase iron-sulfur subunit: sdhB (Dda3937_01536); succinate dehydrogenase cytochrome b subunit: sdhC (Dda3937_01539); succinate dehydrogenase membrane anchor subunit: sdhD (Dda3937_01538); succinate dehydrogenase flavoprotein subunit: frdA (Dda3937_02147); succinate dehydrogenase iron-sulfur subunit: frdB (Dda3937_02146); succinate dehydrogenase subunit C: frdC (Dda3937_02145); succinate dehydrogenase subunit D: frdD (Dda3937_02144).
  (R)-Malate <=> Pyruvate. (R)-Malate + NAD+ <=> Pyruvate + CO2 + NADH + H+ (R00215, EC 1.1.1.83). Catalysed by tartrate dehydrogenase/decarboxylase / D-malate dehydrogenase: yeaU (Dda3937_01460).
  Pyruvate => Acetyl-CoA. Acetyl-CoA + Formate <=> CoA + Pyruvate (R00212, EC 2.3.1.54). Catalysed by formate C-acetyltransferase: pflB (Dda3937_03350).
  Pyruvate => (S)-2-Acetolactate. (S)-2-Acetolactate + CO2 <=> 2 Pyruvate (R00226, EC 2.2.1.6). Catalysed by acetolactate synthase I/II/III large subunit: budB (Dda3937_02310), ilvB (Dda3937_01361), ilvI (Dda3937_02452), ilvG (Dda3937_00248); acetolactate synthase I/III small subunit: ilvN (Dda3937_01362), ilvH (Dda3937_02451); acetolactate synthase II small subunit: ilvM (Dda3937_00249).
  (S)-2-Acetolactate => (R)-Acetoin. (S)-2-Acetolactate <=> (R)-Acetoin + CO2 (R02948, EC 4.1.1.5). Catalysed by acetolactate decarboxylase: budA (Dda3937_02311).
  (R)-Acetoin <=> (R,R)-Butane-2,3-diol. (R,R)-Butane-2,3-diol + NAD+ <=> (R)-Acetoin + NADH + H+ (R02946, EC 1.1.1.4). Catalysed by meso-butanediol dehydrogenase / (S,S)-butanediol dehydrogenase / diacetyl reductase: Dda3937_03162, Dda3937_01341.
  Diacetyl => (R)-Acetoin. (R)-Acetoin + NAD+ <=> Diacetyl + NADH + H+ (R02855, EC 1.1.1.303). Catalysed by meso-butanediol dehydrogenase / (S,S)-butanediol dehydrogenase / diacetyl reductase: Dda3937_03162, Dda3937_01341.
  Diacetyl => (S)-Acetoin. Diacetyl + NADH + H+ <=> (S)-Acetoin + NAD+ (R09078, EC 1.1.1.304). Catalysed by meso-butanediol dehydrogenase / (S,S)-butanediol dehydrogenase / diacetyl reductase: Dda3937_03162, Dda3937_01341.
  (S)-Acetoin <=> (S,S)-Butane-2,3-diol. (S,S)-Butane-2,3-diol + NAD+ <=> (S)-Acetoin + NADH + H+ (R03707, EC 1.1.1.76). Catalysed by meso-butanediol dehydrogenase / (S,S)-butanediol dehydrogenase / diacetyl reductase: Dda3937_03162, Dda3937_01341.
  Pyruvate => Acetyl-CoA. 2 Reduced ferredoxin + Acetyl-CoA + CO2 + 2 H+ <=> 2 Oxidized ferredoxin + Pyruvate + CoA (R01196, EC 1.2.7.1). Catalysed by pyruvate-ferredoxin/flavodoxin oxidoreductase: Dda3937_01176, nifJ (Dda3937_02153).
  Butanal => Butanoyl-CoA. Butanal + CoA + NAD+ <=> Butanoyl-CoA + NADH + H+ (R01172, EC 1.2.1.10). Catalysed by acetaldehyde dehydrogenase / alcohol dehydrogenase: adhE (Dda3937_04056).
  Crotonoyl-CoA <=> (S)-3-Hydroxybutanoyl-CoA. (S)-3-Hydroxybutanoyl-CoA <=> Crotonoyl-CoA + H2O (R03026, EC 4.2.1.17). Catalysed by 3-hydroxyacyl-CoA dehydrogenase / enoyl-CoA hydratase / 3-hydroxybutyryl-CoA epimerase: yfcX (Dda3937_00489); 3-hydroxyacyl-CoA dehydrogenase / enoyl-CoA hydratase / 3-hydroxybutyryl-CoA epimerase / enoyl-CoA isomerase: fadB (Dda3937_02077).
  (S)-3-Hydroxybutanoyl-CoA <=> Acetoacetyl-CoA. (S)-3-Hydroxybutanoyl-CoA + NAD+ <=> Acetoacetyl-CoA + NADH + H+ (R01975, EC 1.1.1.35). Catalysed by 3-hydroxyacyl-CoA dehydrogenase / enoyl-CoA hydratase / 3-hydroxybutyryl-CoA epimerase: yfcX; 3-hydroxyacyl-CoA dehydrogenase / enoyl-CoA hydratase / 3-hydroxybutyryl-CoA epimerase / enoyl-CoA isomerase: fadB.
  (S)-3-Hydroxybutanoyl-CoA <=> (R)-3-Hydroxybutanoyl-CoA (R03276, EC 5.1.2.3). Catalysed by 3-hydroxyacyl-CoA dehydrogenase / enoyl-CoA hydratase / 3-hydroxybutyryl-CoA epimerase: yfcX; 3-hydroxyacyl-CoA dehydrogenase / enoyl-CoA hydratase / 3-hydroxybutyryl-CoA epimerase / enoyl-CoA isomerase: fadB.
  meso-2,3-Butanediol <=> (R)-Acetoin. meso-2,3-Butanediol + NAD+ <=> (R)-Acetoin + NADH + H+ (R10505, EC 1.1.1.-). Catalysed by meso-butanediol dehydrogenase / (S,S)-butanediol dehydrogenase / diacetyl reductase: Dda3937_03162, Dda3937_01341.

Compounds on the reference map, across all species
Pyruvate; Acetyl-CoA; L-Glutamate; 2-Oxoglutarate; Succinate; Succinyl-CoA; Fumarate; Methanol; Butanoyl-CoA; Acetoacetate; Acetone; Succinate semialdehyde; Butanoic acid; Acetoacetyl-CoA; 4-Aminobutanoate; (S)-3-Hydroxy-3-methylglutaryl-CoA; (R)-Malate; Diacetyl; (R)-Acetoin; Crotonoyl-CoA; 4-Hydroxybutanoic acid; (R)-3-Hydroxybutanoate; (S)-3-Hydroxybutanoyl-CoA; Maleic acid; Butanal; (S)-Acetoin; Propan-2-ol; Vinylacetyl-CoA; Glutaconyl-1-CoA; Butanoylphosphate; 2-Hydroxyglutarate; (R,R)-Butane-2,3-diol; (S,S)-Butane-2,3-diol; 2-Hydroxyglutaryl-CoA; (R)-3-Hydroxybutanoyl-CoA; (R)-3-((R)-3-Hydroxybutanoyloxy)butanoate; (S)-2-Acetolactate; 1-Butanol; Poly-beta-hydroxybutyrate; 3-Butynoate; 3-Butyn-1-al; 3-Butyn-1-ol; 4-Hydroxybutyryl-CoA; Methyl acetate; meso-2,3-Butanediol; Propane; Butane

Name of this pathway: Butanoate metabolism - Dickeya dadantii 3937
KEGG pathway ddd00650
Class: Metabolism > Carbohydrate metabolism

Related pathways
  Glycolysis / Gluconeogenesis; Citrate cycle (TCA cycle); Alanine, aspartate and glutamate metabolism; Arginine and proline metabolism; Pyruvate metabolism; Vitamin B6 metabolism
